Protein glycosylation in Streptomyces mutabilis

Class: Protein modification. Proteins placed by automatic annotation (unreviewed entries).

Other members. Genes: FM21_02715 (A0A086N1R0)
